Nkx2-5
Organism: Mus musculus (translated from human by orthology)
Identifier: P42582
Protein name: Homeobox protein Nkx-2.5

Regulation collected from pathway and interaction resources:
1. Hipk1 (Homeodomain-interacting protein kinase 1) acts on Nkx2-5 [HPRD, PhosphoPoint, SPIKE; PMID 9748262, 16189514]
2. Csnk2a1 (Casein kinase II subunit alpha) activates Nkx2-5 [HPRD, HPRD-phos, PhosphoPoint, PhosphoSite, SIGNOR, iPTMnet; PMID 9858576]
3. Hipk2 (Homeodomain-interacting protein kinase 2) acts on Nkx2-5 [HPRD, PhosphoPoint; PMID 9748262]
4. Jarid2 (Protein Jumonji) inhibits Nkx2-5 [HPRD, SIGNOR, Wang; PMID 15542826]
5. Smad4 (SMAD family member 4) activates Nkx2-5 [BioGRID, Wang; PMID 21152044]
6. Sumo1 (Small ubiquitin-related modifier 1) activates Nkx2-5 [SPIKE; PMID 18579533]
7. Signalling regulators without a cited paper, each activates Nkx2-5: Bmp10, Bmp2, Bmp4, Bmp5, Bmp7, Bmpr1a, Bmpr2, Map3k7, Smad1, Smad5, Smad6, Smad9 [Wang]
8. Signalling regulators without a cited paper, each inhibits Nkx2-5: Chrd, Nog, Nppa [Wang]
9. Gata4 (Transcription factor GATA-4) induces transcription of Nkx2-5 [ExTRI, NTNU.Curated, Pavlidis2021; PMID 15843409, 23307821]
10. Smad4 (SMAD family member 4) induces transcription of Nkx2-5 [IntAct, RegNetwork, TFactS, TRED, DoRothEA confidence A; PMID 14662776, 19736317]
11. Isl1 (Insulin gene enhancer protein ISL-1) induces transcription of Nkx2-5 [ExTRI, NTNU.Curated; PMID 15843409]
12. Pbx1 (Pre-B-cell leukemia transcription factor 1) induces transcription of Nkx2-5 [Pavlidis2021; PMID 15944191]
13. Smad1 (SMAD family member 1) induces transcription of Nkx2-5 [RegNetwork, TFactS, TRED, DoRothEA confidence D; PMID 14662776]
14. Tbx20 (T-box transcription factor TBX20) induces transcription of Nkx2-5 [ExTRI, NTNU.Curated; PMID 15843409]
15. Yy1 (Transcriptional repressor protein YY1) induces transcription of Nkx2-5 [Pavlidis2021; PMID 23307821]
16. Phosphorylation at Ser163 by Csnk2a2 [SIGNOR; PMID 9858576]; Csnk2a1 [HPRD, PhosphoSite, SIGNOR; PMID 9858576]
17. Binding partners, no direction known: Atf2 [Cui2007, Wang]; Camta2 [HPRD, SPIKE; PMID 16678093, 17145710]; Foxh1 [HPRD, Wang; PMID 15363409]; Gata4 [Cui2007, HINT, HPRD, Wang; PMID 10075728, 10948187, 15542826, 9312027]; Hand1 [Cui2007, Wang]; Hand2 [Cui2007, Wang]; Nfatc1 [Cui2007, Wang]; Srf [Cui2007, HPRD, Wang; PMID 8887666]; Tbx5 [HINT, HPRD, IntAct, Lit-BM-17, SPIKE; PMID 11431700, 26926761, 12845333, 17145710]